MapMan bin: Coenzyme metabolism > tetrapyrrol biosynthesis > protoporphyrin IX formation > coproporphyrinogen III oxidase activities > oxygen-dependent coproporphyrinogen III oxidase (HemF)
Species: Zoysia japonica ssp. nagirizaki
Database: MapMan bin assignment (PLAZA 5.0)
Identifier: 7.12.4.2.1
Parent bin: Coenzyme metabolism > tetrapyrrol biosynthesis > protoporphyrin IX formation > coproporphyrinogen III oxidase activities

Genes assigned to this bin (3):
- Zjn_sc00004.1.g09820.1.sm.mkhc
- Zjn_sc00023.1.g02830.1.sm.mkhc
- Zjn_sc03249.1.g00010.1.am.mk
